# Redox homeostasis > thiol-based redox regulation > thioredoxin activities > Y-type thioredoxin

Organism: Eragrostis curvula
Source: MapMan bin assignment (PLAZA 5.0)

Genes assigned to this bin (2):
- EJB05_18859
- EJB05_18937

Identifier: 10.4.3.6
Parent bin: Redox homeostasis > thiol-based redox regulation > thioredoxin activities
